Organism: Gelidibacter gilvus. Proteins placed by automatic annotation (unreviewed entries).

Sub-pathway: protein N(6)-(lipoyl)lysine from octanoyl-[acyl-carrier-protein]
Step 1 of 2: lipoyl(octanoyl) transferase (EC 2.3.1.181). Genes: lipB (ESZ48_17350, A0A4Q0XCT7)
  octanoyl-[ACP] + L-lysyl-[protein] = N(6)-octanoyl-L-lysyl-[protein] + holo-[ACP] + H(+) [RHEA:17665]
Step 2 of 2: lipoyl synthase (EC 2.8.1.8). Genes: lipA (ESZ48_13660, A0A4V1LMQ9)
  [[Fe-S] cluster scaffold protein carrying a second [4Fe-4S](2+) cluster] + N(6)-octanoyl-L-lysyl-[protein] + 2 oxidized [2Fe-2S]-[ferredoxin] + 2 S-adenosyl-L-methionine + 4 H(+) = [[Fe-S] cluster scaffold protein] + N(6)-[(R)-dihydrolipoyl]-L-lysyl-[protein] + 4 Fe(3+) + 2 hydrogen sulfide + 2 5'-deoxyadenosine + 2 L-methionine + 2 reduced [2Fe-2S]-[ferredoxin] [RHEA:16585]

Pathway: protein lipoylation via endogenous pathway (protein modification) in Gelidibacter gilvus.
